A KEGG organism pathway
Organism: Nocardia brasiliensis (Prokaryotes > Bacteria > Actinomycetota > Nocardia)
Derived from the reference map by orthology, which does not show that the pathway is active here.

## Reaction sequence 1
(1) L-Glutamate => 4-Aminobutanoate. L-Glutamate <=> 4-Aminobutanoate + CO2 (R00261, EC 4.1.1.15). Catalysed by glutamate decarboxylase: O3I_003125.
(2) 4-Aminobutanoate <=> Succinate semialdehyde. 4-Aminobutanoate + 2-Oxoglutarate <=> Succinate semialdehyde + L-Glutamate (R01648, EC 2.6.1.19). Catalysed by 4-aminobutyrate aminotransferase: O3I_030445; 4-aminobutyrate aminotransferase / (S)-3-amino-2-methylpropionate transaminase / 5-aminovalerate transaminase: O3I_022530.
(3) Succinate semialdehyde => Succinate. Succinate semialdehyde + NAD+ + H2O <=> Succinate + NADH + H+ (R00713, EC 1.2.1.16, 1.2.1.24). Catalysed by succinate-semialdehyde dehydrogenase / glutarate-semialdehyde dehydrogenase: gabD2 (O3I_020190), O3I_022535, gabD2 (O3I_026075), gabD2 (O3I_027170), O3I_030440, O3I_037715; succinate-semialdehyde dehydrogenase: O3I_027125. Alternatively: Succinate semialdehyde + NADP+ + H2O <=> Succinate + NADPH + H+ (R00714, EC 1.2.1.16, 1.2.1.79). Catalysed by succinate-semialdehyde dehydrogenase / glutarate-semialdehyde dehydrogenase: gabD2, O3I_022535, O3I_030440, O3I_037715; succinate-semialdehyde dehydrogenase: O3I_027125.

## Further reactions
- L-Glutamate <=> Ammonia + 2-Oxoglutarate. L-Glutamate + NAD+ + H2O <=> 2-Oxoglutarate + Ammonia + NADH + H+ (R00243, EC 1.4.1.2). Catalysed by glutamate dehydrogenase: O3I_008585, O3I_023740.
- L-Glutamate <=> Ammonia + 2-Oxoglutarate. L-Glutamate + NADP+ + H2O <=> 2-Oxoglutarate + Ammonia + NADPH + H+ (R00248, EC 1.4.1.13). Catalysed by glutamate synthase (NADPH) large chain: O3I_000265; glutamate synthase (NADPH) small chain: gltD (O3I_000270).
- L-Glutamine + 2-Oxoglutarate => L-Glutamate. 2 L-Glutamate + NADP+ <=> L-Glutamine + 2-Oxoglutarate + NADPH + H+ (R00114, EC 1.4.1.13). Catalysed by glutamate synthase (NADPH) large chain: O3I_000265; glutamate synthase (NADPH) small chain: gltD.
- L-Glutamate => L-Glutamine. ATP + L-Glutamate + Ammonia <=> ADP + Orthophosphate + L-Glutamine (R00253, EC 6.3.1.2). Catalysed by glutamine synthetase: O3I_009235, O3I_011140, O3I_011220, O3I_019320, O3I_032590.
- L-Glutamine => Ammonia + L-Glutamate. L-Glutamine + H2O <=> L-Glutamate + Ammonia (R00256, EC 3.5.1.2, 6.3.5.5). Catalysed by glutaminase: O3I_029375; carbamoyl-phosphate synthase large subunit: carB (O3I_028240); carbamoyl-phosphate synthase small subunit: O3I_028245; phosphoribosylformylglycinamidine synthase subunit PurQ / glutaminase: O3I_003145.
- L-Glutamine => Carbamoyl phosphate. 2 ATP + L-Glutamine + HCO3- + H2O <=> 2 ADP + Orthophosphate + L-Glutamate + Carbamoyl phosphate (R00575, EC 6.3.5.5). Catalysed by carbamoyl-phosphate synthase large subunit: carB; carbamoyl-phosphate synthase small subunit: O3I_028245.
- L-Glutamine => D-Glucosamine 6-phosphate. L-Glutamine + D-Fructose 6-phosphate <=> L-Glutamate + D-Glucosamine 6-phosphate (R00768, EC 2.6.1.16). Catalysed by glutamine---fructose-6-phosphate transaminase (isomerizing): O3I_004965, O3I_018765.
- L-Glutamine => 5-Phosphoribosylamine. 5-Phosphoribosylamine + Diphosphate + L-Glutamate <=> L-Glutamine + 5-Phospho-alpha-D-ribose 1-diphosphate + H2O (R01072, EC 2.4.2.14). Catalysed by amidophosphoribosyltransferase: O3I_003225.
- (S)-1-Pyrroline-5-carboxylate <=> L-Glutamate. (S)-1-Pyrroline-5-carboxylate + NAD+ + 2 H2O <=> L-Glutamate + NADH + H+ (R00707, EC 1.2.1.88). Catalysed by 1-pyrroline-5-carboxylate dehydrogenase: O3I_016510, O3I_035900.
- (S)-1-Pyrroline-5-carboxylate <=> L-Glutamate. (S)-1-Pyrroline-5-carboxylate + NADP+ + 2 H2O <=> L-Glutamate + NADPH + H+ (R00708, EC 1.2.1.88). Catalysed by 1-pyrroline-5-carboxylate dehydrogenase: O3I_016510, O3I_035900.
- L-Alanine <=> Pyruvate. L-Alanine + 2-Oxoglutarate <=> Pyruvate + L-Glutamate (R00258, EC 2.6.1.2). Catalysed by alanine-synthesizing transaminase: O3I_020395, O3I_040410.
- Pyruvate => L-Alanine. L-Alanine + NAD+ + H2O <=> Pyruvate + Ammonia + NADH + H+ (R00396, EC 1.4.1.1). Catalysed by alanine dehydrogenase: O3I_010965, O3I_016460.
- L-Alanine => Pyruvate. L-Alanine + Glyoxylate <=> Pyruvate + Glycine (R00369, EC 2.6.1.44). Catalysed by alanine-glyoxylate transaminase / serine-glyoxylate transaminase / serine-pyruvate transaminase: O3I_010440.
- L-Aspartate <=> Oxaloacetate. L-Aspartate + 2-Oxoglutarate <=> Oxaloacetate + L-Glutamate (R00355, EC 2.6.1.1). Catalysed by aspartate aminotransferase: O3I_023645, O3I_034065.
- L-Aspartate => Oxaloacetate. L-Aspartate + H2O + Oxygen <=> Oxaloacetate + Ammonia + Hydrogen peroxide (R00357, EC 1.4.3.16). Catalysed by L-aspartate oxidase: O3I_012205.
- L-Aspartate <=> L-Asparagine. ATP + L-Aspartate + L-Glutamine + H2O <=> AMP + Diphosphate + L-Asparagine + L-Glutamate (R00578, EC 6.3.5.4). Catalysed by asparagine synthase (glutamine-hydrolysing): O3I_011385, O3I_019325, O3I_021250, O3I_037895.
- L-Aspartate => N6-(1,2-Dicarboxyethyl)-AMP. GTP + IMP + L-Aspartate <=> GDP + Orthophosphate + N6-(1,2-Dicarboxyethyl)-AMP (R01135, EC 6.3.4.4). Catalysed by adenylosuccinate synthase: O3I_028665, O3I_040105.
- N6-(1,2-Dicarboxyethyl)-AMP => Fumarate. N6-(1,2-Dicarboxyethyl)-AMP <=> Fumarate + AMP (R01083, EC 4.3.2.2). Catalysed by adenylosuccinate lyase: O3I_003065, O3I_007920.
- L-Aspartate => N-Carbamoyl-L-aspartate. Carbamoyl phosphate + L-Aspartate <=> Orthophosphate + N-Carbamoyl-L-aspartate (R01397, EC 2.1.3.2). Catalysed by aspartate carbamoyltransferase catalytic subunit: pyrB (O3I_028260).
- L-Aspartate => N-(L-Arginino)succinate. ATP + L-Citrulline + L-Aspartate <=> AMP + Diphosphate + N-(L-Arginino)succinate (R01954, EC 6.3.4.5). Catalysed by argininosuccinate synthase: O3I_013545.
- N-(L-Arginino)succinate => Fumarate. N-(L-Arginino)succinate <=> Fumarate + L-Arginine (R01086, EC 4.3.2.1). Catalysed by argininosuccinate lyase: O3I_013555.

Name of this pathway: Alanine, aspartate and glutamate metabolism - Nocardia brasiliensis
KEGG pathway nbr00250
Class: Metabolism > Amino acid metabolism

## Modules complete in this genome
- GABA (gamma-Aminobutyrate) shunt (M00027)
